Glyoxylate and dicarboxylate metabolism - Verticillium alfalfae
KEGG pathway val00630
Organism: Verticillium alfalfae (Eukaryotes > Fungi > Ascomycetes > Sordariomycetes)
Projected from a reference pathway through KEGG orthologs, so not all of it need apply to this organism.
Class: Metabolism > Carbohydrate metabolism

[Glyoxylate cycle (module M00012, complete in this genome)]
(1) Acetyl-CoA + Oxaloacetate <=> Citrate. Citrate + CoA <=> Acetyl-CoA + H2O + Oxaloacetate (R00351, EC 2.3.3.1). Catalysed by citrate synthase: VDBG_03035.
(2) Citrate <=> cis-Aconitate. Citrate <=> cis-Aconitate + H2O (R01325, EC 4.2.1.3). Catalysed by aconitate hydratase: VDBG_07434, VDBG_07685.
(3) cis-Aconitate <=> Isocitrate. Isocitrate <=> cis-Aconitate + H2O (R01900, EC 4.2.1.3). Catalysed by aconitate hydratase: VDBG_07434, VDBG_07685.
(4) Isocitrate => Glyoxylate. Isocitrate <=> Succinate + Glyoxylate (R00479, EC 4.1.3.1). Catalysed by isocitrate/methylisocitrate lyase: VDBG_00323, VDBG_02299.
(5) Acetyl-CoA + Glyoxylate <=> (S)-Malate. (S)-Malate + CoA <=> Acetyl-CoA + H2O + Glyoxylate (R00472, EC 2.3.3.9). Catalysed by malate synthase: VDBG_01777.
(6) (S)-Malate <=> Oxaloacetate. (S)-Malate + NAD+ <=> Oxaloacetate + NADH + H+ (R00342, EC 1.1.1.37). Catalysed by malate dehydrogenase: VDBG_08589, VDBG_08654.

[Photorespiration (module M00532, partly present)]
(1) D-Ribulose 1,5-bisphosphate => 2-Phosphoglycolate + 3-Phospho-D-glycerate. Reaction R03140. No gene is listed for this step.
(2) 2-Phosphoglycolate => Glycolate. Reaction R01334. No gene is listed for this step.
(3) Glycolate + Oxygen <=> Glyoxylate + Hydrogen peroxide. Reaction R00475. No gene is listed for this step.
(4) Hydrogen peroxide => Oxygen. 2 Hydrogen peroxide <=> Oxygen + 2 H2O (R00009, EC 1.11.1.6). Catalysed by catalase: VDBG_02745, VDBG_08913, VDBG_09604.
(5) From the product of step 3: Glyoxylate + L-Glutamate => 2-Oxoglutarate + Glycine. Glycine + 2-Oxoglutarate <=> Glyoxylate + L-Glutamate (R00372, EC 2.6.1.44). Catalysed by alanine-glyoxylate transaminase / serine-glyoxylate transaminase / serine-pyruvate transaminase: VDBG_03393.
Alternative to step 5: Glyoxylate => Glycine. L-Alanine + Glyoxylate <=> Pyruvate + Glycine (R00369, EC 2.6.1.44). Catalysed by alanine-glyoxylate transaminase / serine-glyoxylate transaminase / serine-pyruvate transaminase: VDBG_03393.
(6) Glycine => L-Serine. 5,10-Methylenetetrahydrofolate + Glycine + H2O <=> Tetrahydrofolate + L-Serine (R00945, EC 2.1.2.1). Catalysed by glycine hydroxymethyltransferase: VDBG_03593, VDBG_07049.
(7) L-Serine + Glyoxylate <=> Hydroxypyruvate + Glycine (R00588, EC 2.6.1.45). Catalysed by alanine-glyoxylate transaminase / serine-glyoxylate transaminase / serine-pyruvate transaminase: VDBG_03393.
(8) Hydroxypyruvate => D-Glycerate. D-Glycerate + NAD+ <=> Hydroxypyruvate + NADH + H+ (R01388, EC 1.1.1.26). Catalysed by glyoxylate reductase: VDBG_01431.
(9) D-Glycerate => 3-Phospho-D-glycerate. Reaction R01514. No gene is listed for this step.
(10) From the product of step 7: Glycine => Ammonia. Glycine + Tetrahydrofolate + NAD+ <=> 5,10-Methylenetetrahydrofolate + Ammonia + CO2 + NADH + H+ (R01221, EC 1.4.1.27). Catalysed by glycine cleavage system P protein (glycine dehydrogenase): VDBG_02257; dihydrolipoyl dehydrogenase: VDBG_09693; glycine cleavage system T protein (aminomethyltransferase): VDBG_04426; glycine cleavage system H protein: VDBG_06526.

[Further reactions]
Acetyl-CoA => Acetoacetyl-CoA. 2 Acetyl-CoA <=> CoA + Acetoacetyl-CoA (R00238, EC 2.3.1.9). Catalysed by acetyl-CoA C-acetyltransferase: VDBG_03737, VDBG_04354.
Oxalate => Formate. Oxalate <=> Formate + CO2 (R00522, EC 4.1.1.2). Catalysed by oxalate decarboxylase: VDBG_00479.
Formate <=> CO2. Formate + NAD+ <=> H+ + CO2 + NADH (R00519, EC 1.17.1.9). Catalysed by formate dehydrogenase: VDBG_04089.
Glycolate <=> Glyoxylate. Glycolate + NAD+ <=> Glyoxylate + NADH + H+ (R00717, EC 1.1.1.26). Catalysed by glyoxylate reductase: VDBG_01431.
L-Glutamate => L-Glutamine. ATP + L-Glutamate + Ammonia <=> ADP + Orthophosphate + L-Glutamine (R00253, EC 6.3.1.2). Catalysed by glutamine synthetase: VDBG_00480, VDBG_02296, VDBG_06822.
D-Glycerate => 2-Phospho-D-glycerate. D-Glycerate + ATP <=> 2-Phospho-D-glycerate + ADP (R08572, EC 2.7.1.165). Catalysed by glycerate 2-kinase: VDBG_08567.
Acetate => Acetyl-CoA. ATP + Acetate + CoA <=> AMP + Diphosphate + Acetyl-CoA (R00235, EC 6.2.1.1). Catalysed by acetyl-CoA synthetase: VDBG_05406.
4-Hydroxy-2-oxoglutarate <=> Pyruvate + Glyoxylate (R00470, EC 4.1.3.16). Catalysed by 4-hydroxy-2-oxoglutarate aldolase: VDBG_01853, VDBG_03325, VDBG_05072, VDBG_08158, VDBG_09109, VDBG_09557.
N-Formylderivatives => Formate. Formamide + H2O <=> Formate + Ammonia (R00524, EC 3.5.1.49). Catalysed by formamidase: VDBG_07449.
N-Formylderivatives => Formate. 10-Formyltetrahydrofolate + H2O <=> Formate + Tetrahydrofolate (R00944, EC 3.5.1.10). Catalysed by formyltetrahydrofolate deformylase: VDBG_02510.
N-Formylderivatives => Formate. L-Formylkynurenine + H2O <=> Formate + L-Kynurenine (R01959, EC 3.5.1.9). Catalysed by kynurenine formamidase: VDBG_00043.

[Compounds on the reference map, across all species]
Oxygen; CO2; Ammonia; Pyruvate; Acetyl-CoA; L-Glutamate; 2-Oxoglutarate; Hydrogen peroxide; Acetate; Oxaloacetate; Glycine; Succinate; Glyoxylate; Formate; L-Glutamine; L-Serine; Succinyl-CoA; Propanoyl-CoA; Glycerone phosphate; Butanoyl-CoA; (S)-Malate; Citrate; Glycolate; Hydroxypyruvate; 3-Phospho-D-glycerate; Oxalate; D-Glycerate; Glycolaldehyde; Isocitrate; Oxalyl-CoA; Acetoacetyl-CoA; cis-Aconitate; meso-Tartaric acid; 2-Phospho-D-glycerate; (S)-Methylmalonyl-CoA; Formyl-CoA; Crotonoyl-CoA; Pentanoyl-CoA; (R,R)-Tartaric acid; Dihydroxyfumarate; 2-Phosphoglycolate; 4-Hydroxy-2-oxoglutarate; 2-Hydroxy-3-oxopropanoate; D-Ribulose 1,5-bisphosphate; (R)-Methylmalonyl-CoA; Ethylene glycol; Mesaconate; 3-Ethylmalate; 3-Oxalomalate; 3-Propylmalate; Formyl phosphate; 2-Hydroxy-3-oxoadipate; 2-Hydroxy-3-oxosuccinate; trans-2,3-Epoxysuccinate; (R)-3-Hydroxybutanoyl-CoA; L-threo-3-Methylaspartate; L-Malyl-CoA; L-erythro-3-Methylmalyl-CoA; 2-Methylfumaryl-CoA; N-Formylderivatives; (2S)-Ethylmalonyl-CoA; (2S)-Methylsuccinyl-CoA; (2R)-Ethylmalonyl-CoA; D-Ribulose 1-phosphate

[Modules complete in this genome]
Glyoxylate cycle (M00012)
Glycine cleavage system (M00621)

[Related pathways]
Glycolysis / Gluconeogenesis; Citrate cycle (TCA cycle); Pentose phosphate pathway; Ascorbate and aldarate metabolism; Fatty acid degradation; Purine metabolism; Alanine, aspartate and glutamate metabolism; Glycine, serine and threonine metabolism; Pyruvate metabolism; Carbon fixation by Calvin cycle; Vitamin B6 metabolism; Nitrogen metabolism
